Organism: Selaginella moellendorffii
Source: MapMan bin assignment (PLAZA 5.0)

Genes assigned to this bin (1):
- SMO118G0440

MapMan bin: RNA biosynthesis > RNA polymerase II-dependent transcription > transcription co-activation > TFIId complex > component HAF/TAF1
Identifier: 15.3.4.2.2
Parent bin: RNA biosynthesis > RNA polymerase II-dependent transcription > transcription co-activation > TFIId complex
